Steroid degradation - Moritella yayanosii
KEGG pathway mya00984
Organism: Moritella yayanosii (Prokaryotes > Bacteria > other Gammaproteobacteria > Moritella)
Genes are placed on KEGG's reference pathway by orthology. The organism may not use every step.
Class: Metabolism > Xenobiotics biodegradation and metabolism

[Reactions]
* Cholesterol => Cholest-4-en-3-one. Cholesterol + Oxygen <=> Cholest-4-en-3-one + Hydrogen peroxide (R01459, EC 1.1.3.6). Catalysed by cholesterol oxidase: MORIYA_0327.
* 3-[(3aS,4S,5R,7aS)-5-Hydroxy-7a-methyl-1-oxooctahydro-1H-inden-4-yl]-3-oxopropanoyl-CoA => Acetyl-CoA + (3aS,4S,5R,7aS)-5-Hydroxy-7a-methyl-1-oxooctahydro-1H-indene-4-carboxyl-CoA. 3-[(3aS,4S,5R,7aS)-5-Hydroxy-7a-methyl-1-oxooctahydro-1H-inden-4-yl]-3-oxopropanoyl-CoA + CoA <=> (3aS,4S,5R,7aS)-5-Hydroxy-7a-methyl-1-oxooctahydro-1H-indene-4-carboxyl-CoA + Acetyl-CoA (R13479, EC 2.3.1.16). Catalysed by acetyl-CoA acyltransferase: fadI (MORIYA_1650), fadA (MORIYA_2962).
* 9-Carboxy-6-methyl-3,7-dioxononanoyl-CoA => Acetyl-CoA + 7-Carboxy-4-methyl-5-oxoheptanoyl-CoA. 9-Carboxy-6-methyl-3,7-dioxononanoyl-CoA + CoA <=> 7-Carboxy-4-methyl-5-oxoheptanoyl-CoA + Acetyl-CoA (R13483, EC 2.3.1.16). Catalysed by acetyl-CoA acyltransferase: fadI, fadA.
* 3,24-Dioxocholest-4-en-26-oyl-CoA => Propanoyl-CoA + 3-Oxochol-4-en-24-oyl-CoA. 3,24-Dioxocholest-4-en-26-oyl-CoA + CoA <=> 3-Oxochol-4-en-24-oyl-CoA + Propanoyl-CoA (R13467, EC 2.3.1.16). Catalysed by acetyl-CoA acyltransferase: fadI, fadA.
* 3,22-Dioxochol-4-en-24-oyl-CoA => Acetyl-CoA + 3-Oxopregnene-20-carboxyl-CoA. 3,22-Dioxochol-4-en-24-oyl-CoA + CoA <=> 3-Oxopregnene-20-carboxyl-CoA + Acetyl-CoA (R13471, EC 2.3.1.16). Catalysed by acetyl-CoA acyltransferase: fadI, fadA.

[Compounds on the reference map, across all species]
Pyruvate; Acetyl-CoA; Succinyl-CoA; Propanoyl-CoA; Cholesterol; Androstenedione; Propanal; Testosterone; Cholest-4-en-3-one; 5alpha-Androstane-3,17-dione; Dehydroepiandrosterone; 3,4-Dihydroxy-9,10-secoandrosta-1,3,5(10)-triene-9,17-dione; 3-Hydroxy-5,9,17-trioxo-4,5:9,10-disecoandrosta-1(10),2-dien-4-oate; 4-Hydroxy-2-oxohexanoic acid; Epiandrosterone; 2-Hydroxy-cis-hex-2,4-dienoate; 9alpha-Hydroxyandrosta-1,4-diene-3,17-dione; 3-Hydroxy-9,10-secoandrosta-1,3,5(10)-triene-9,17-dione; Androsta-1,4-diene-3,17-dione; 3-[(3aS,4S,7aS)-7a-Methyl-1,5-dioxo-octahydro-1H-inden-4-yl]propanoate; 5-Androstene-3,17-dione; 3-[(3aS,4S,7aS)-7a-Methyl-1,5-dioxo-octahydro-1H-inden-4-yl]propanoyl-CoA; (25R)-3-Oxocholest-4-en-26-oate; (25S)-3-Oxocholest-4-en-26-oyl-CoA; Delta4-Dafachronic acid; 3-Oxochol-4-en-24-oyl-CoA; 3-[(3aS,4S,5R,7aS)-5-Hydroxy-7a-methyl-1-oxooctahydro-1H-inden-4-yl]propanoyl-CoA; (2E)-3-[(3aS,4S,5R,7aS)-5-Hydroxy-7a-methyl-1-oxooctahydro-1H-inden-4-yl]prop-2-enoyl-CoA; 3-[(3aS,4S,5R,7aS)-5-Hydroxy-7a-methyl-1-oxooctahydro-1H-inden-4-yl]-3-hydroxypropanoyl-CoA; 3-[(3aS,4S,5R,7aS)-5-Hydroxy-7a-methyl-1-oxooctahydro-1H-inden-4-yl]-3-oxopropanoyl-CoA; (3aS,4S,5R,7aS)-5-Hydroxy-7a-methyl-1-oxooctahydro-1H-indene-4-carboxyl-CoA; (7aS)-7a-Methyl-1,5-dioxo-2,3,5,6,7,7a-hexahydro-1H-indene-4-carboxyl-CoA; 3-Oxocholest-4,24-dien-26-oyl-CoA; (25R)-3-Oxocholest-4-en-26-oyl-CoA; 24-Hydroxy-3-oxocholest-4-en-26-oyl-CoA; 3,24-Dioxocholest-4-en-26-oyl-CoA; 3-Oxochol-4,22-dien-24-oyl-CoA; (22S)-Hydroxy-3-oxochol-4-en-24-oyl-CoA; 3,22-Dioxochol-4-en-24-oyl-CoA; 3-Oxopregnene-20-carboxyl-CoA; 3-Oxo-4,17-pregnadiene-20-carboxyl-CoA; 17-Hydroxy-3-oxo-4-pregnene-20-carboxyl-CoA; (3R)-2-(2-carboxyethyl)-3-methyl-6-oxocyclohex-1-ene-1-carboxyl-CoA; 9-Carboxy-6-methyl-3,7-dioxononanoyl-CoA; 7-Carboxy-4-methyl-5-oxoheptanoyl-CoA; (2E)-7-Carboxy-4-methyl-5-oxohept-2-enoyl-CoA; 7-Carboxy-3-hydroxy-4-methyl-5-oxoheptanoyl-CoA; 7-Carboxy-4-methyl-3,5-dioxoheptanoyl-CoA; 5-Carboxy-2-methyl-3-oxopentanoyl-CoA

[Related pathways]
* Glycolysis / Gluconeogenesis; Citrate cycle (TCA cycle); Propanoate metabolism
